Organism: Chlamydomonas reinhardtii
Source: MapMan bin assignment (PLAZA 5.0)

Genes assigned to this bin (1):
- CHLRE_16g678100v5 (uncharacterized protein)

MapMan bin: Vesicle trafficking > endocytic trafficking > ESCRT-mediated sorting > ESCRT-I complex > component VPS28
Identifier: 22.4.1.1.2
Parent bin: Vesicle trafficking > endocytic trafficking > ESCRT-mediated sorting > ESCRT-I complex
